Organism: Physcomitrium patens
Source: MapMan bin assignment (PLAZA 5.0)

Genes assigned to this bin (1):
- LOC112274272 (nuclear pore complex protein NUP133)

MapMan bin: Protein translocation > nucleus > nucleocytoplasmic transport > nuclear pore complex (NPC) > outer ring > scaffold nucleoporin (NUP133)
Identifier: 23.5.1.1.1.3
Parent bin: Protein translocation > nucleus > nucleocytoplasmic transport > nuclear pore complex (NPC) > outer ring
